Organism: Sorghum bicolor
Source: MapMan bin assignment (PLAZA 5.0)

Genes assigned to this bin (72):
- LOC110430043 (wall-associated receptor kinase 2-like)
- LOC110435402 (wall-associated receptor kinase 2-like)
- LOC8054280 (wall-associated receptor kinase 5)
- LOC8055171 (wall-associated receptor kinase 2)
- LOC8055198 (wall-associated receptor kinase 5)
- LOC8055205 (putative wall-associated receptor kinase-like 11)
- LOC8056416 (wall-associated receptor kinase 2)
- LOC8056446 (putative wall-associated receptor kinase-like 16)
- LOC8056778 (wall-associated receptor kinase 5)
- LOC8058616 (serine/threonine-protein kinase-like protein At1g28390)
- LOC8058619 (probable serine/threonine-protein kinase PBL6)
- LOC8059666 (wall-associated receptor kinase 5)
- LOC8059904 (putative wall-associated receptor kinase-like 16)
- LOC8061721 (serine/threonine-protein kinase PBL13)
- LOC8063913 (wall-associated receptor kinase 5)
- LOC8065467 (wall-associated receptor kinase 5)
- LOC8066038 (wall-associated receptor kinase 2)
- LOC8066163 (wall-associated receptor kinase 5)
- LOC8066181 (wall-associated receptor kinase 3)
- LOC8066505 (wall-associated receptor kinase 3)
- LOC8066997 (wall-associated receptor kinase 2)
- LOC8066998 (wall-associated receptor kinase 2)
- LOC8067000 (wall-associated receptor kinase-like 9)
- LOC8067042 (putative wall-associated receptor kinase-like 16)
- LOC8067062 (wall-associated receptor kinase 2)
- LOC8067974 (wall-associated receptor kinase-like 20)
- LOC8068088 (wall-associated receptor kinase 4)
- LOC8068190 (pto-interacting protein 1)
- LOC8069613 (wall-associated receptor kinase 3)
- LOC8069729 (wall-associated receptor kinase 2)
- LOC8070704 (probable receptor-like serine/threonine-protein kinase At4g34500)
- LOC8070999 (wall-associated receptor kinase 2)
- LOC8071456 (wall-associated receptor kinase 4)
- LOC8071924 (wall-associated receptor kinase 5)
- LOC8072570 (wall-associated receptor kinase 5)
- LOC8072571 (putative wall-associated receptor kinase-like 16)
- LOC8073275 (wall-associated receptor kinase 4)
- LOC8073609 (wall-associated receptor kinase 2)
- LOC8074308 (wall-associated receptor kinase 2)
- LOC8074697 (putative wall-associated receptor kinase-like 16)
- LOC8074698 (putative wall-associated receptor kinase-like 16)
- LOC8074786 (wall-associated receptor kinase 3)
- LOC8075356 (wall-associated receptor kinase 5)
- LOC8075935 (putative wall-associated receptor kinase-like 16)
- LOC8076159 (wall-associated receptor kinase 3)
- LOC8076337 (wall-associated receptor kinase 2)
- LOC8076615 (pollen receptor-like kinase 3)
- LOC8077839 (wall-associated receptor kinase 2)
- LOC8079585 (wall-associated receptor kinase 2)
- LOC8079598 (putative wall-associated receptor kinase-like 11)
- LOC8079599 (wall-associated receptor kinase-like 8)
- LOC8079778 (wall-associated receptor kinase 2)
- LOC8079880 (putative wall-associated receptor kinase-like 16)
- LOC8079882 (wall-associated receptor kinase 3)
- LOC8080469 (probable serine/threonine-protein kinase PBL22)
- LOC8080748 (uncharacterized LOC8080748)
- LOC8082198 (wall-associated receptor kinase 3)
- LOC8084308 (wall-associated receptor kinase 3)
- LOC8084309 (putative wall-associated receptor kinase-like 16)
- LOC8084408 (wall-associated receptor kinase 4)
- LOC8084617 (wall-associated receptor kinase 3)
- LOC8085266 (wall-associated receptor kinase-like 14)
- Sobic.005G069166
- Sobic.005G070000
- Sobic.005G179200
- Sobic.005G220300
- Sobic.006G152200
- Sobic.006G152400
- Sobic.007G020400
- Sobic.007G208700
- Sobic.008G171200
- Sobic.010G025600

MapMan bin: Protein modification > phosphorylation > TKL protein kinase superfamily > protein kinase (WAK/WAKL)
Identifier: 18.4.1.25
Parent bin: Protein modification > phosphorylation > TKL protein kinase superfamily
